One subsystem of ihGlycopastoris (YeastsModels), a genome-scale metabolic model of Komagataella phaffii GS115: 53 reactions and 10 genes.

1. fatty acid desaturase 2 (delta-6 desaturase)
   2 NADPH_C21H30N7O17P3 + Oxygen_O2 + (9Z,12Z,15Z)-Octadecatrienoic acid_C18H30O2 → 2 H2O_H2O + NADP+_C21H28N7O17P3 + (6Z,9Z,12Z,15Z)-Octadecatetraenoic acid_C18H28O2  (cytosol)
   Genes: (PAS_chr4_0052) or (PAS_chr4_0743)

2. Palmitaldehyde:NAD+ oxidoreductase
   H2O_H2O + NAD+_C21H27N7O14P2 + Hexadecanal_C16H32O → NADH_C21H29N7O14P2 + H+_H + Hexadecanoic acid_C16H32O2  (cytosol)
   Genes: PAS_chr1-4_0064

3. L-Aspartate:2-oxoglutarate aminotransferase
   L-Aspartate_C4H7NO4 + 2-Oxoglutarate_C5H6O5 → Oxaloacetate_C4H4O5 + L-Glutamate_C5H9NO4  (peroxisome)

4. acyl-CoA desaturase
   2 H2O_H2O + (9Z,12Z,15Z)-Octadecatrienoyl-CoA_C39H64N7O17P3S → 2 H+_H + Oxygen_O2 + (9Z,12Z)-Octadecadienoyl-CoA_C39H66N7O17P3S  (peroxisome)

5. Docosanoyl-CoA[p]:oxygen 2-oxidoreductase
   Hexacosanoyl-CoA + Oxygen_O2 → trans-Hexacosa-2-enoyl-CoA + H2O2_H2O2  (peroxisome)
   Genes: PAS_chr1-4_0538

6. (S)-3-Hydroxydocosanoyl-CoA hydro-lyase
   H2O_H2O + trans-Hexacosa-2-enoyl-CoA → (S)-3-Hydroxyhexacosanoyl-CoA  (peroxisome)
   Genes: PAS_chr4_0338

7. (S)-3-Hydroxydocosanoyl-CoA:NAD+ oxidoreductase
   NAD+_C21H27N7O14P2 + (S)-3-Hydroxyhexacosanoyl-CoA → NADH_C21H29N7O14P2 + H+_H + 3-Oxohexacosanoyl-CoA  (peroxisome)
   Genes: (PAS_chr4_0368) or (PAS_chr4_0988)

8. Docosanoyl-CoA:acetyl-CoA C-acyltransferase
   CoA_C21H36N7O16P3S + 3-Oxohexacosanoyl-CoA → Acetyl-CoA_C23H38N7O17P3S + Tetracosanoyl-CoA_C45H82N7O17P3S  (peroxisome)
   Genes: PAS_chr1-4_0538

9. Docosanoyl-CoA[p]:oxygen 2-oxidoreductase
   Oxygen_O2 + Tetracosanoyl-CoA_C45H82N7O17P3S → H2O2_H2O2 + trans-Tetracosa-2-enoyl-CoA  (peroxisome)
   Genes: PAS_chr1-4_0538

10. (S)-3-Hydroxydocosanoyl-CoA hydro-lyase
   H2O_H2O + trans-Tetracosa-2-enoyl-CoA → (S)-3-Hydroxytetracosanoyl-CoA  (peroxisome)
   Genes: PAS_chr4_0338

11. (S)-3-Hydroxydocosanoyl-CoA:NAD+ oxidoreductase
   NAD+_C21H27N7O14P2 + (S)-3-Hydroxytetracosanoyl-CoA → NADH_C21H29N7O14P2 + H+_H + 3-Oxotetracosanoyl-CoA  (peroxisome)
   Genes: (PAS_chr4_0368) or (PAS_chr4_0988)

12. Docosanoyl-CoA:acetyl-CoA C-acyltransferase
   CoA_C21H36N7O16P3S + 3-Oxotetracosanoyl-CoA → Acetyl-CoA_C23H38N7O17P3S + Docosanoyl-CoA_C43H78N7O17P3S  (peroxisome)
   Genes: PAS_chr1-4_0538

13. Docosanoyl-CoA[p]:oxygen 2-oxidoreductase
   Oxygen_O2 + Docosanoyl-CoA_C43H78N7O17P3S → H2O2_H2O2 + trans-Docosa-2-enoyl-CoA  (peroxisome)
   Genes: PAS_chr1-4_0538

14. (S)-3-Hydroxydocosanoyl-CoA hydro-lyase
   H2O_H2O + trans-Docosa-2-enoyl-CoA → (S)-3-Hydroxydocosanoyl-CoA  (peroxisome)
   Genes: PAS_chr4_0338

15. (S)-3-Hydroxydocosanoyl-CoA:NAD+ oxidoreductase
   NAD+_C21H27N7O14P2 + (S)-3-Hydroxydocosanoyl-CoA → NADH_C21H29N7O14P2 + H+_H + 3-Oxodocosanoyl-CoA  (peroxisome)
   Genes: (PAS_chr4_0368) or (PAS_chr4_0988)

16. Docosanoyl-CoA:acetyl-CoA C-acyltransferase
   CoA_C21H36N7O16P3S + 3-Oxodocosanoyl-CoA → Acetyl-CoA_C23H38N7O17P3S + Eicosanoyl-CoA_C41H74N7O17P3S  (peroxisome)
   Genes: PAS_chr1-4_0538

17. Eicosanoyl-CoA:oxygen 2-oxidoreductase
   Oxygen_O2 + Eicosanoyl-CoA_C41H74N7O17P3S → H2O2_H2O2 + trans-Eicosa-2-enoyl-CoA  (peroxisome)
   Genes: PAS_chr1-4_0538

18. (S)-3-Hydroxyeicosanoyl-CoA hydro-lyase
   H2O_H2O + trans-Eicosa-2-enoyl-CoA → (S)-3-Hydroxyeicosanoyl-CoA  (peroxisome)
   Genes: PAS_chr4_0338

19. (S)-3-Hydroxyeicosanoyl-CoA:NAD+ oxidoreductase
   NAD+_C21H27N7O14P2 + (S)-3-Hydroxyeicosanoyl-CoA → NADH_C21H29N7O14P2 + H+_H + 3-Oxoeicosanoyl-CoA  (peroxisome)
   Genes: (PAS_chr4_0368) or (PAS_chr4_0988)

20. Eicosanoyl-CoA:acetyl-CoA C-acyltransferase
   CoA_C21H36N7O16P3S + 3-Oxoeicosanoyl-CoA → Acetyl-CoA_C23H38N7O17P3S + Stearoyl-CoA_C39H70N7O17P3S  (peroxisome)
   Genes: PAS_chr1-4_0538

21. Octadecanoyl-CoA:oxygen 2-oxidoreductase
   Oxygen_O2 + Stearoyl-CoA_C39H70N7O17P3S → H2O2_H2O2 + trans-Octadec-2-enoyl-CoA_C39H68N7O17P3S  (peroxisome)
   Genes: PAS_chr1-4_0538

22. (S)-3-Hydroxyoctadecanoyl-CoA hydro-lyase
   H2O_H2O + trans-Octadec-2-enoyl-CoA_C39H68N7O17P3S → (S)-3-Hydroxyoctadecanoyl-CoA  (peroxisome)
   Genes: PAS_chr4_0338

23. (S)-3-Hydroxyoctadecanoyl-CoA:NAD+ oxidoreductase
   NAD+_C21H27N7O14P2 + (S)-3-Hydroxyoctadecanoyl-CoA → NADH_C21H29N7O14P2 + H+_H + 3-Oxooctadecanoyl-CoA_C39H68N7O18P3S  (peroxisome)
   Genes: (PAS_chr4_0368) or (PAS_chr4_0988)

24. Octadecanoyl-CoA:acetyl-CoA C-acyltransferase
   CoA_C21H36N7O16P3S + 3-Oxooctadecanoyl-CoA_C39H68N7O18P3S → Acetyl-CoA_C23H38N7O17P3S + Palmitoyl-CoA_C37H66N7O17P3S  (peroxisome)
   Genes: (PAS_chr2-1_0776) or (PAS_chr1-3_0016)

25. Palmitoyl-CoA:oxygen 2-oxidoreductase
   Oxygen_O2 + Palmitoyl-CoA_C37H66N7O17P3S → H2O2_H2O2 + trans-Hexadec-2-enoyl-CoA_C37H64N7O17P3S  (peroxisome)
   Genes: PAS_chr1-4_0538

26. (S)-3-Hydroxyhexadecanoyl-CoA hydro-lyase
   H2O_H2O + trans-Hexadec-2-enoyl-CoA_C37H64N7O17P3S → (S)-3-Hydroxyhexadecanoyl-CoA_C37H66N7O18P3S  (peroxisome)
   Genes: PAS_chr4_0338

27. (S)-3-Hydroxyhexadecanoyl-CoA:NAD+ oxidoreductase
   NAD+_C21H27N7O14P2 + (S)-3-Hydroxyhexadecanoyl-CoA_C37H66N7O18P3S → NADH_C21H29N7O14P2 + H+_H + 3-Oxopalmitoyl-CoA_C37H64N7O18P3S  (peroxisome)
   Genes: (PAS_chr4_0368) or (PAS_chr4_0988)

28. myristoyl-CoA:acetylCoA C-myristoyltransferase
   CoA_C21H36N7O16P3S + 3-Oxopalmitoyl-CoA_C37H64N7O18P3S → Acetyl-CoA_C23H38N7O17P3S + Tetradecanoyl-CoA_C35H62N7O17P3S  (peroxisome)
   Genes: (PAS_chr2-1_0776) or (PAS_chr1-3_0016)

29. Tetradecanoyl-CoA:(acceptor) 2,3-oxidoreductase
   Oxygen_O2 + Tetradecanoyl-CoA_C35H62N7O17P3S → H2O2_H2O2 + trans-Tetradec-2-enoyl-CoA_C35H60N7O17P3S  (peroxisome)
   Genes: PAS_chr1-4_0538

30. (S)-3-Hydroxytetradecanoyl-CoA hydro-lyase
   H2O_H2O + trans-Tetradec-2-enoyl-CoA_C35H60N7O17P3S → (S)-3-Hydroxytetradecanoyl-CoA_C35H62N7O18P3S  (peroxisome)
   Genes: PAS_chr4_0338

31. (S)-3-Hydroxytetradecanoyl-CoA:NAD+ oxidoreductase
   NAD+_C21H27N7O14P2 + (S)-3-Hydroxytetradecanoyl-CoA_C35H62N7O18P3S → NADH_C21H29N7O14P2 + H+_H + 3-Oxotetradecanoyl-CoA_C35H60N7O18P3S  (peroxisome)
   Genes: (PAS_chr4_0368) or (PAS_chr4_0988)

32. Lauroyl-CoA:acetyl-CoA C-acyltransferase
   CoA_C21H36N7O16P3S + 3-Oxotetradecanoyl-CoA_C35H60N7O18P3S → Acetyl-CoA_C23H38N7O17P3S + Dodecanoyl-CoA_C33H58N7O17P3S  (peroxisome)
   Genes: (PAS_chr2-1_0776) or (PAS_chr1-3_0016)

33. Lauroyl-CoA:(acceptor) 2,3-oxidoreductase
   Oxygen_O2 + Dodecanoyl-CoA_C33H58N7O17P3S → H2O2_H2O2 + 2-trans-Dodecenoyl-CoA_C33H56N7O17P3S  (peroxisome)
   Genes: PAS_chr1-4_0538

34. (S)-3-Hydroxydodecanoyl-CoA hydro-lyase
   H2O_H2O + 2-trans-Dodecenoyl-CoA_C33H56N7O17P3S → (S)-3-Hydroxydodecanoyl-CoA_C33H58N7O18P3S  (peroxisome)
   Genes: PAS_chr4_0338

35. (S)-3-hydroxydodecanoyl-CoA:NAD+ oxidoreductase
   NAD+_C21H27N7O14P2 + (S)-3-Hydroxydodecanoyl-CoA_C33H58N7O18P3S → NADH_C21H29N7O14P2 + H+_H + 3-Oxododecanoyl-CoA_C33H56N7O18P3S  (peroxisome)
   Genes: (PAS_chr4_0368) or (PAS_chr4_0988)

36. Decanoyl-CoA:acetyl-CoA C-acyltransferase
   CoA_C21H36N7O16P3S + 3-Oxododecanoyl-CoA_C33H56N7O18P3S → Acetyl-CoA_C23H38N7O17P3S + Decanoyl-CoA_C31H54N7O17P3S  (peroxisome)
   Genes: (PAS_chr2-1_0776) or (PAS_chr1-3_0016)

37. Decanoyl-CoA:(acceptor) 2,3-oxidoreductase
   Oxygen_O2 + Decanoyl-CoA_C31H54N7O17P3S → H2O2_H2O2 + trans-Dec-2-enoyl-CoA_C31H52N7O17P3S  (peroxisome)
   Genes: PAS_chr1-4_0538

38. (S)-Hydroxydecanoyl-CoA hydro-lyase
   H2O_H2O + trans-Dec-2-enoyl-CoA_C31H52N7O17P3S → (S)-Hydroxydecanoyl-CoA_C31H54N7O18P3S  (peroxisome)
   Genes: PAS_chr4_0338

39. (S)-hydroxydecanoyl-CoA:NAD+ oxidoreductase
   NAD+_C21H27N7O14P2 + (S)-Hydroxydecanoyl-CoA_C31H54N7O18P3S → NADH_C21H29N7O14P2 + H+_H + 3-Oxodecanoyl-CoA_C31H52N7O18P3S  (peroxisome)
   Genes: (PAS_chr4_0368) or (PAS_chr4_0988)

40. Octanoyl-CoA:acetyl-CoA C-acyltransferase
   CoA_C21H36N7O16P3S + 3-Oxodecanoyl-CoA_C31H52N7O18P3S → Acetyl-CoA_C23H38N7O17P3S + Octanoyl-CoA_C29H50N7O17P3S  (peroxisome)
   Genes: (PAS_chr2-1_0776) or (PAS_chr1-3_0016)

41. Octanoyl-CoA:oxygen 2-oxidoreductase
   Oxygen_O2 + Octanoyl-CoA_C29H50N7O17P3S → H2O2_H2O2 + trans-Oct-2-enoyl-CoA_C29H48N7O17P3S  (peroxisome)
   Genes: PAS_chr1-4_0538

42. (S)-Hydroxyoctanoyl-CoA hydro-lyase
   H2O_H2O + trans-Oct-2-enoyl-CoA_C29H48N7O17P3S → (S)-Hydroxyoctanoyl-CoA_C29H50N7O18P3S  (peroxisome)
   Genes: PAS_chr4_0338

43. (S)-hydroxyoctanoyl-CoA:NAD+ oxidoreductase
   NAD+_C21H27N7O14P2 + (S)-Hydroxyoctanoyl-CoA_C29H50N7O18P3S → NADH_C21H29N7O14P2 + H+_H + 3-Oxooctanoyl-CoA_C29H48N7O18P3S  (peroxisome)
   Genes: (PAS_chr4_0368) or (PAS_chr4_0988)

44. Hexanoyl-CoA:acetyl-CoA C-acyltransferase
   CoA_C21H36N7O16P3S + 3-Oxooctanoyl-CoA_C29H48N7O18P3S → Acetyl-CoA_C23H38N7O17P3S + Hexanoyl-CoA_C27H46N7O17P3S  (peroxisome)
   Genes: (PAS_chr2-1_0776) or (PAS_chr1-3_0016)

45. Hexanoyl-CoA:(acceptor) 2,3-oxidoreductase
   Oxygen_O2 + Hexanoyl-CoA_C27H46N7O17P3S → H2O2_H2O2 + trans-Hex-2-enoyl-CoA_C27H44N7O17P3S  (peroxisome)
   Genes: PAS_chr1-4_0538

46. (S)-Hydroxyhexanoyl-CoA hydro-lyase
   H2O_H2O + trans-Hex-2-enoyl-CoA_C27H44N7O17P3S → (S)-Hydroxyhexanoyl-CoA_C27H46N7O18P3S  (peroxisome)
   Genes: PAS_chr4_0338

47. (S)-hydroxyhexanoyl-CoA:NAD+ oxidoreductase
   NAD+_C21H27N7O14P2 + (S)-Hydroxyhexanoyl-CoA_C27H46N7O18P3S → NADH_C21H29N7O14P2 + H+_H + 3-Oxohexanoyl-CoA_C27H44N7O18P3S  (peroxisome)
   Genes: (PAS_chr4_0368) or (PAS_chr4_0988)

48. butanoyl-CoA:acetyl-CoA C-butanoyltransferase
   CoA_C21H36N7O16P3S + 3-Oxohexanoyl-CoA_C27H44N7O18P3S → Acetyl-CoA_C23H38N7O17P3S + Butanoyl-CoA_C25H42N7O17P3S  (peroxisome)
   Genes: PAS_chr2-2_0267

49. Butanoyl-CoA:oxygen 2-oxidoreductase
   Oxygen_O2 + Butanoyl-CoA_C25H42N7O17P3S → H2O2_H2O2 + Crotonoyl-CoA_C25H40N7O17P3S  (peroxisome)
   Genes: PAS_chr1-4_0538

50. (S)-3-Hydroxybutanoyl-CoA hydro-lyase
   H2O_H2O + Crotonoyl-CoA_C25H40N7O17P3S → (S)-3-Hydroxybutanoyl-CoA_C25H42N7O18P3S  (peroxisome)

51. (S)-3-Hydroxybutanoyl-CoA:NAD+ oxidoreductase
   NAD+_C21H27N7O14P2 + (S)-3-Hydroxybutanoyl-CoA_C25H42N7O18P3S → Acetoacetyl-CoA_C25H40N7O18P3S + NADH_C21H29N7O14P2 + H+_H  (peroxisome)
   Genes: (PAS_chr4_0368) or (PAS_chr4_0988)

52. acyl-CoA desaturase
   2 H2O_H2O + (9Z,12Z)-Octadecadienoyl-CoA_C39H66N7O17P3S → 2 H+_H + Oxygen_O2 + (9Z)-Octadecenoyl-CoA_C39H68N7O17P3S  (peroxisome)

53. steroyl-CoA,hydrogen-donor:oxygen oxidoreductase
   2 H2O_H2O + (9Z)-Octadecenoyl-CoA_C39H68N7O17P3S → 2 H+_H + Oxygen_O2 + Stearoyl-CoA_C39H70N7O17P3S  (peroxisome)

Genes: PAS_chr4_0368, PAS_chr4_0988, PAS_chr4_0052, PAS_chr4_0743, PAS_chr1-4_0064, PAS_chr1-4_0538, PAS_chr2-1_0776, PAS_chr1-3_0016, PAS_chr2-2_0267, PAS_chr4_0338

Subsystem: Fatty acid metabolism